One subsystem of EMBL GEMs Paracoccus alcaliphilus DSM 8512, a genome-scale metabolic model of Paracoccus alcaliphilus DSM 8512: 30 reactions and 30 genes.
The model file names no subsystems; reactions are grouped by the subsystem or pathway that their identifiers have in BiGG, VMH, KEGG or MetaCyc, so a group may be only a fragment of its pathway.

- N2-Acetyl-L-ornithine + H2O -> Acetate + Ornithine in the cytosol. Acetylornithine deacetylase (EC 3.5.1.16), encoded by WP_090615095.1.
- Carbamoyl phosphate + Ornithine <-> L-Citrulline + H+ + Phosphate in the cytosol. Ornithine carbamoyltransferase (EC 2.1.3.3), encoded by WP_090611354.1.
- L-Aspartate + ATP + L-Citrulline -> AMP + N(omega)-(L-Arginino)succinate + H+ + Diphosphate in the cytosol. Argininosuccinate synthase (EC 6.3.4.5), encoded by WP_090611256.1.
- N(omega)-(L-Arginino)succinate <-> L-Arginine + Fumarate in the cytosol. Argininosuccinate lyase (EC 4.3.2.1), encoded by WP_090610612.1 or WP_090615114.1.
- L-Arginine + Pyruvate <-> L-Alanine + 2-Oxoarginine in the cytosol. L Arginine pyruvate transaminase (EC 2.6.1.84), encoded by WP_090613312.1.
- H+ + 2-Oxoarginine -> CO2 + 4-Guanidinobutanal in the cytosol. Oxoarginine decarboxylase (EC 4.1.1.75), no gene assigned.
- H2O + NAD+ + 4-Guanidinobutanal -> 2 H+ + NADH + 4 Guanidinobutanoate in the cytosol. 4 Guanidinobutanoate (EC 1.2.1.54), encoded by WP_090610888.1.
- H2O + 4 Guanidinobutanoate -> 4-Aminobutanoate + Urea in the cytosol. 4-Guanidinobutanoate amidinohydrolase (EC 3.5.3.7), no gene assigned.
- 4-Aminobutanoate + 2-Oxoglutarate -> L-Glutamate + Succinic semialdehyde in the cytosol. 4-aminobutyrate transaminase (EC 2.6.1.19), encoded by WP_090611273.1 or WP_090612054.1.
- Acetyl-CoA + L-Glutamate -> N-Acetyl-L-glutamate + CoA + H+ in the cytosol. N-acetylglutamate synthase (EC 2.3.1.1), encoded by WP_090610625.1.
- N-Acetyl-L-glutamate + ATP -> N-Acetyl-L-glutamyl 5-phosphate + ADP in the cytosol. Acetylglutamate kinase (EC 2.7.2.8), encoded by WP_090616076.1.
- N-Acetyl-L-glutamate 5-semialdehyde + NADP+ + Phosphate <-> N-Acetyl-L-glutamyl 5-phosphate + H+ + NADPH in the cytosol. N-acetyl-g-glutamyl-phosphate reductase (EC 1.2.1.38), encoded by WP_090612977.1.
- N2-Acetyl-L-ornithine + 2-Oxoglutarate <-> N-Acetyl-L-glutamate 5-semialdehyde + L-Glutamate in the cytosol. Acetylornithine transaminase (EC 2.6.1.11), encoded by WP_090611273.1.
- N-Acetyl-L-glutamate 5-semialdehyde + H2O -> Acetate + L-Glutamate 5-semialdehyde in the cytosol. N-acetylornithine deacetylase, encoded by WP_090615095.1.
- L-Glutamate 5-semialdehyde -> 1-Pyrroline-5-carboxylate + H+ + H2O in the cytosol. L-glutamate 5-semialdehyde dehydratase (spontaneous), spontaneous (no gene).
- 1-Pyrroline-5-carboxylate + 2 H2O + NAD+ -> L-Glutamate + H+ + NADH in the cytosol. 1-pyrroline-5-carboxylate dehydrogenase (EC 1.5.1.12), encoded by WP_090611350.1.
- ATP + L-Glutamate -> ADP + L-Glutamate 5-phosphate in the cytosol. Glutamate 5-kinase (EC 2.7.2.11), encoded by WP_090610200.1.
- L-Glutamate 5-phosphate + H+ + NADPH -> L-Glutamate 5-semialdehyde + NADP+ + Phosphate in the cytosol. Glutamate-5-semialdehyde dehydrogenase (EC 1.2.1.41), encoded by WP_090612975.1.
- 1-Pyrroline-5-carboxylate + 2 H+ + NADPH -> NADP+ + L-Proline in the cytosol. Pyrroline-5-carboxylate reductase (EC 1.5.1.2), encoded by WP_090616183.1.
- FAD + L-Proline -> 1-Pyrroline-5-carboxylate + FADH2 + H+ in the cytosol. Proline dehydrogenase (EC 1.5.99.8), encoded by WP_090611350.1.
- 1-Pyrroline-5-carboxylate + 2 H+ + NADH -> NAD+ + L-Proline in the cytosol. Pyrroline-5-carboxylate reductase(nadh) (EC 1.5.99.8), encoded by WP_090616183.1.
- H2O + NAD+ + Succinic semialdehyde -> 2 H+ + NADH + Succinate in the cytosol. Succinate-semialdehyde dehydrogenase (NAD) (EC 1.2.1.24), encoded by WP_090610489.1 or WP_090616893.1 or WP_090618034.1.
- H2O + NADP+ + Succinic semialdehyde -> 2 H+ + NADPH + Succinate in the cytosol. Succinate-semialdehyde dehydrogenase (NADP) (EC 1.2.1.79), encoded by WP_090610489.1 or WP_090611647.1 or WP_090616893.1.
- Ornithine -> Ammonium + L-Proline in the cytosol. Ornithine cyclodeaminase (EC 4.3.1.12), encoded by WP_090610266.1 or WP_090616798.1.
- H+ + Ornithine -> CO2 + Putrescine in the cytosol. Ornithine Decarboxylase (EC 4.1.1.17), encoded by WP_090612903.1.
- 2-Oxoglutarate + Putrescine -> 4-Aminobutanal + L-Glutamate in the cytosol. Putrescine Transaminase (EC 2.6.1.82), no gene assigned.
- 4-Aminobutanal + H2O + NAD+ -> 4-Aminobutanoate + 2 H+ + NADH in the cytosol. Aminobutyraldehyde dehydrogenase (EC 1.2.1.3), encoded by WP_090610784.1 or WP_090615208.1.
- 2-Oxoglutarate + Ornithine -> L-Glutamate + L-Glutamate 5-semialdehyde in the cytosol. Ornithine transaminase (EC 2.6.1.13), encoded by WP_090611273.1.
- H2O + L-Prolinylglycine -> Glycine + L-Proline in the cytosol. Aminopeptidase (pro-gly), encoded by WP_090613952.1 or WP_090614148.1 or WP_090614715.1.
- 2 ATP + L-Glutamine + H2O + Bicarbonate -> 2 ADP + Carbamoyl phosphate + L-Glutamate + 2 H+ + Phosphate in the cytosol. Carbamoyl-phosphate synthase (glutamine-hydrolysing) (EC 6.3.5.5), encoded by WP_090611788.1 or WP_090612043.1 or (WP_090611788.1 and WP_090612043.1).

Genes: WP_090611273.1, WP_090612054.1, WP_090610784.1, WP_090615208.1, WP_090616076.1, WP_090610625.1, WP_090615095.1, WP_090612977.1, WP_090613952.1, WP_090614148.1, WP_090614715.1, WP_090610612.1, WP_090615114.1, WP_090611256.1, WP_090613312.1, WP_090611788.1, WP_090612043.1, WP_090612975.1, WP_090610888.1, WP_090610200.1, WP_090611354.1, WP_090610266.1, WP_090616798.1, WP_090612903.1, WP_090611350.1, WP_090616183.1, WP_090610489.1, WP_090616893.1, WP_090618034.1, WP_090611647.1

Subsystem: Arginine and proline metabolism